HIF-1 signaling pathway - Tupaia chinensis (Chinese tree shrew)
KEGG pathway tup04066
Organism: Tupaia chinensis (Chinese tree shrew) (Eukaryotes > Animals > Mammals > Scandentia)
Genes are placed on KEGG's reference pathway by orthology. The organism may not use every step.
Class: Environmental Information Processing > Signal transduction

Hypoxia-inducible factor 1 (HIF-1) is a transcription factor that functions as a master regulator of oxygen homeostasis. It consists of two subunits: an inducibly-expressed HIF-1alpha subunit and a constitutively-expressed HIF-1beta subunit. Under normoxia, HIF-1 alpha undergoes hydroxylation at specific prolyl residues which leads to an immediate ubiquitination and subsequent proteasomal degradation of the subunit. In contrast, under hypoxia, HIF-1 alpha subunit becomes stable and interacts with coactivators such as p300/CBP to modulate its transcriptional activity. Eventually, HIF-1 acts as a master regulator of numerous hypoxia-inducible genes under hypoxic conditions. The target genes of HIF-1 encode proteins that increase O2 delivery and mediate adaptive responses to O2 deprivation. Despite its name, HIF-1 is induced not only in response to reduced oxygen availability but also by other stimulants, such as nitric oxide, or various growth factors.

## Interactions and regulation (reference wiring, genes placed by orthology)
- Key: -> activation, -| inhibition, => induced expression, =| repressed expression, --- binding, -+- dissociation, ..> indirect effect, -/- lost interaction, ... state change.
- IL6 group (IL6, 102490996 [IL6], 106733357 [IL6], 106733358 [IL6], 106733575 [IL6], 106733746 [IL6], 106734037 [IL6], 106734038 [IL6], 106734039 [IL6]) -> IL6R
- IL6R -> STAT3 (indirect effect)
- STAT3 => HIF1A
- IFNG -> IFNGR1/IFNGR2
- IFNGR1/IFNGR2 -> RELA/NFKB1 (indirect effect)
- RELA/NFKB1 => HIF1A
- INS/EGF/IGF1 -> INSR group (INSR, EGFR, IGF1R, ERBB2)
- INSR group -> MAP2K1/MAP2K2; PIK3CA group (PIK3CA, PIK3CD, PIK3CB, PIK3R2, PIK3R3, PIK3R1, 106736453 [PIK3CA_B_D]) (indirect effect)
- MAP2K1/MAP2K2 -> MAPK3/MAPK1
- MAPK3/MAPK1 -> MKNK1/MKNK2
- MAPK3/MAPK1 -| EIF4EBP1
- MKNK1/MKNK2 -> EIF4E1B/EIF4E2/EIF4E
- EIF4EBP1 -| EIF4E1B/EIF4E2/EIF4E
- PIK3CA group -> AKT2/AKT3/AKT1
- AKT2/AKT3/AKT1 -> MTOR (indirect effect)
- MTOR -> RPS6KB2/RPS6KB1
- MTOR -| EIF4EBP1
- RPS6KB2/RPS6KB1 -> RPS6 group (RPS6, 102471395 [RP-S6e], 106735195 [RP-S6e], 106735751 [RP-S6e])
- Lipopolysaccharide -> TLR4
- TLR4 -> RELA/NFKB1 (indirect effect)
- the complex of VHL + RBX1 + ELOB + TCEB1 -| HIF1A (ubiquitination)
- Nitric oxide -| EGLN1/EGLN2/EGLN3
- EGLN1/EGLN2/EGLN3 -> HIF1A
- Oxygen -> EGLN1/EGLN2/EGLN3
- Fe2+ -> EGLN1/EGLN2/EGLN3
- the complex of ARNT + EP300/CREBBP + HIF1A => TIMP1; LTBR; EPO; TF; TFRC; VEGFA; FLT1; EGF; SERPINE1; ANGPT1 group (ANGPT1, ANGPT2, ANGPT4, 102472273 [ANGPT2]); TEK; EDN1; NOS2; NOS3; HMOX1; NPPA; SLC2A1; PDK1; HK3 group (HK3, HK1, HKDC1, HK2); PFKM/PFKL/PFKP; GAPDH/102480827 [GAPDH]/102498628 [GAPDH]; ALDOB/ALDOA/ALDOC; PGK1/102488233 [PGK]/102501804 [PGK]; PFKFB3; LDHB group (LDHB, LDHC, LDHA, LDHAL6B, 102491646 [LDH], 102498102 [LDH], 102500910 [LDH], 102501758 [LDH]); BCL2; CDKN1A/CDKN1B; ENO3 group (ENO3, ENO1, ENO2, 102477394 [ENO1_2_3], 102489450 [ENO1_2_3])
- Ascorbate -> EGLN1/EGLN2/EGLN3
- 2-Oxoglutarate -> EGLN1/EGLN2/EGLN3
- CYBB -> Superoxide
- Superoxide -> PLCG1/PLCG2
- PLCG1/PLCG2 -> Diacylglycerol; D-myo-Inositol 1,4,5-trisphosphate
- Diacylglycerol -> PRKCA/PRKCB/PRKCG
- PRKCA/PRKCB/PRKCG -> MTOR
- PRKCA/PRKCB/PRKCG -| EGLN1/EGLN2/EGLN3
- Calcium cation -> CAMK2B group (CAMK2B, CAMK2D, CAMK2A, CAMK2G)
- CAMK2B group -> EP300/CREBBP
- PDK1 -| PDHA2/PDHA1/PDHB (phosphorylation)

## Genes
- LDHB (102471724): lactate dehydrogenase B [K00016; EC 1.1.1.27]
- LDHC (102485231): L-lactate dehydrogenase C chain [K00016; EC 1.1.1.27]
- LDHA (102485657): L-lactate dehydrogenase A chain [K00016; EC 1.1.1.27]
- 102491646: L-lactate dehydrogenase B chain-like [K00016; EC 1.1.1.27]
- 102498102: L-lactate dehydrogenase B chain [K00016; EC 1.1.1.27]
- LDHAL6B (102498254): lactate dehydrogenase A like 6B [K00016; EC 1.1.1.27]
- 102500910: L-lactate dehydrogenase A chain [K00016; EC 1.1.1.27]
- 102501758: L-lactate dehydrogenase B chain-like [K00016; EC 1.1.1.27]
- 102480827: glyceraldehyde-3-phosphate dehydrogenase-like [K00134; EC 1.2.1.12]
- GAPDH (102492039): glyceraldehyde-3-phosphate dehydrogenase [K00134; EC 1.2.1.12]
- 102498628: glyceraldehyde-3-phosphate dehydrogenase-like [K00134; EC 1.2.1.12]
- PDHA2 (102496416): pyruvate dehydrogenase (lipoamide) alpha 2 [K00161; EC 1.2.4.1]
- PDHA1 (102502588): pyruvate dehydrogenase (lipoamide) alpha 1 [K00161; EC 1.2.4.1]
- PDHB (102493674): pyruvate dehydrogenase (lipoamide) beta [K00162; EC 1.2.4.1]
- HMOX1 (102485781): heme oxygenase 1 [K00510; EC 1.14.14.18]
- HK3 (102479777): hexokinase 3 [K00844; EC 2.7.1.1]
- HK1 (102493365): hexokinase 1 [K00844; EC 2.7.1.1]
- HKDC1 (102494607): hexokinase domain containing 1 [K00844; EC 2.7.1.1]
- HK2 (102499175): hexokinase 2 [K00844; EC 2.7.1.1]
- PFKM (102482628): phosphofructokinase, muscle [K00850; EC 2.7.1.11]
- PFKL (102484772): phosphofructokinase, liver type [K00850; EC 2.7.1.11]
- PFKP (102486785): phosphofructokinase, platelet [K00850; EC 2.7.1.11]
- PIK3CA (102483329): phosphatidylinositol 4,5-bisphosphate 3-kinase catalytic subunit alpha isoform [K00922; EC 2.7.1.153]
- PIK3CD (102500530): phosphatidylinositol-4,5-bisphosphate 3-kinase catalytic subunit delta [K00922; EC 2.7.1.153]
- PIK3CB (102502163): phosphatidylinositol-4,5-bisphosphate 3-kinase catalytic subunit beta [K00922; EC 2.7.1.153]
- 106736453: phosphatidylinositol 4,5-bisphosphate 3-kinase catalytic subunit alpha isoform-like [K00922; EC 2.7.1.153]
- PGK1 (102468435): phosphoglycerate kinase 1 [K00927; EC 2.7.2.3]
- 102488233: phosphoglycerate kinase 2 [K00927; EC 2.7.2.3]
- 102501804: phosphoglycerate kinase 2-like [K00927; EC 2.7.2.3]
- PFKFB3 (102500423): 6-phosphofructo-2-kinase/fructose-2,6-biphosphatase 3 [K01103; EC 2.7.1.105, 3.1.3.46]
- PLCG1 (102469651): phospholipase C gamma 1 [K01116; EC 3.1.4.11]
- ALDOB (102476155): aldolase, fructose-bisphosphate B [K01623; EC 4.1.2.13]
- ALDOA (102486706): aldolase, fructose-bisphosphate A [K01623; EC 4.1.2.13]
- ALDOC (102490450): aldolase, fructose-bisphosphate C [K01623; EC 4.1.2.13]
- ENO3 (102467893): enolase 3 [K01689; EC 4.2.1.11]
- ENO1 (102469247): enolase 1 [K01689; EC 4.2.1.11]
- 102477394: alpha-enolase-like [K01689; EC 4.2.1.11]
- 102489450: uncharacterized LOC102489450 [K01689; EC 4.2.1.11]
- ENO2 (102498521): enolase 2 [K01689; EC 4.2.1.11]
- BCL2 (102474592): BCL2, apoptosis regulator [K02161]
- NFKB1 (102487413): nuclear factor kappa B subunit 1 [K02580]
- PIK3R2 (102469401): phosphoinositide-3-kinase regulatory subunit 2 [K02649]
- PIK3R3 (102484444): phosphoinositide-3-kinase regulatory subunit 3 [K02649]
- PIK3R1 (102484500): phosphoinositide-3-kinase regulatory subunit 1 [K02649]
- PRKCA (102495954): protein kinase C alpha [K02677; EC 2.7.11.13]
- 102471395: small subunit ribosomal protein S6e [K02991]
- RPS6 (102489392): ribosomal protein S6 [K02991]
- 106735195: small subunit ribosomal protein S6e [K02991]
- 106735751: small subunit ribosomal protein S6e [K02991]
- LTBR (102481713): lymphotoxin beta receptor [K03159]
- EIF4E1B (102481048): eukaryotic translation initiation factor 4E family member 1B [K03259]
- EIF4E2 (102486216): eukaryotic translation initiation factor 4E family member 2 [K03259]
- EIF4E (102486324): eukaryotic translation initiation factor 4E [K03259]
- RBX1 (102468598): ring-box 1 [K03868; EC 2.3.2.32]
- CUL2 (102499820): cullin 2 [K03870]
- VHL (102486323): von Hippel-Lindau disease tumor supressor [K03871]
- TCEB1 (102494814): elongin-C [K03872]
- ELOB (102468691): elongin-B [K03873]
- SERPINE1 (102478468): serpin family E member 1 [K03982]
- EGF (102490423): epidermal growth factor [K04357]
- EGFR (102485304): epidermal growth factor receptor [K04361; EC 2.7.10.1]
- MAP2K1 (102476496): mitogen-activated protein kinase kinase 1 [K04368; EC 2.7.12.2]
- MAP2K2 (102483700): mitogen-activated protein kinase kinase 2 [K04369; EC 2.7.12.2]
- MAPK3 (102483057): mitogen-activated protein kinase 3 [K04371; EC 2.7.11.24]
- MAPK1 (102496453): mitogen-activated protein kinase 1 [K04371; EC 2.7.11.24]
- MKNK1 (102491698): MAP kinase interacting serine/threonine kinase 1 [K04372; EC 2.7.11.1]
- MKNK2 (102493702): MAP kinase interacting serine/threonine kinase 2 [K04372; EC 2.7.11.1]
- AKT2 (102472172): AKT serine/threonine kinase 2 [K04456; EC 2.7.11.1]
- AKT3 (102474297): AKT serine/threonine kinase 3 [K04456; EC 2.7.11.1]
- AKT1 (102492771): AKT serine/threonine kinase 1 [K04456; EC 2.7.11.1]
- EP300 (102468175): E1A binding protein p300 [K04498; EC 2.3.1.48]
- CREBBP (102484800): CREB binding protein [K04498; EC 2.3.1.48]
- CAMK2B (102472689): calcium/calmodulin dependent protein kinase II beta [K04515; EC 2.7.11.17]
- CAMK2D (102482912): calcium/calmodulin dependent protein kinase II delta [K04515; EC 2.7.11.17]
- CAMK2A (102494625): calcium/calmodulin dependent protein kinase II alpha [K04515; EC 2.7.11.17]
- CAMK2G (102503259): calcium/calmodulin dependent protein kinase II gamma [K04515; EC 2.7.11.17]
- INS (102481191): insulin [K04526]
- INSR (102469167): insulin receptor [K04527; EC 2.7.10.1]
- IFNG (102470542): interferon gamma [K04687]
- RPS6KB2 (102475423): ribosomal protein S6 kinase B2 [K04688; EC 2.7.11.1]
- RPS6KB1 (102493152): ribosomal protein S6 kinase B1 [K04688; EC 2.7.11.1]
- STAT3 (102492738): signal transducer and activator of transcription 3 [K04692]
- RELA (102490451): RELA proto-oncogene, NF-kB subunit [K04735]
- IL6R (102492996): interleukin 6 receptor [K05055]
- ERBB2 (102487164): erb-b2 receptor tyrosine kinase 2 [K05083; EC 2.7.10.1]
- IGF1R (102473496): insulin like growth factor 1 receptor [K05087; EC 2.7.10.1]
- FLT1 (102480253): fms related tyrosine kinase 1 [K05096; EC 2.7.10.1]
- TEK (102498017): TEK receptor tyrosine kinase [K05121; EC 2.7.10.1]
- IFNGR1 (102475588): interferon gamma receptor 1 [K05132]
- IFNGR2 (102481577): interferon gamma receptor 2 [K05133]
- 102490996: interleukin 6 [K05405]
- IL6 (102496137): interleukin-6 [K05405]
- 106733357: interleukin 6 [K05405]
- 106733358: interleukin 6 [K05405]
- 106733575: interleukin 6 [K05405]
- 106733746: interleukin 6 [K05405]
- 106734037: interleukin 6 [K05405]
- 106734038: interleukin 6 [K05405]
- 106734039: interleukin 6 [K05405]
- EPO (102477477): erythropoietin [K05437]
- VEGFA (102499303): vascular endothelial growth factor A [K05448]
- IGF1 (102490248): insulin like growth factor 1 [K05459]
- ANGPT1 (102471695): angiopoietin 1 [K05465]
- 102472273: angiopoietin 2 [K05466]
- ANGPT2 (102500020): angiopoietin 2 [K05466]
- ANGPT4 (102482199): angiopoietin 4 [K05467]
- PLCG2 (102483786): phospholipase C gamma 2 [K05859; EC 3.1.4.11]
- TFRC (102480756): transferrin receptor [K06503]
- CDKN1B (102501235): cyclin dependent kinase inhibitor 1B [K06624]
- CDKN1A (102490159): cyclin dependent kinase inhibitor 1A [K06625]
- MTOR (102485262): mechanistic target of rapamycin [K07203; EC 2.7.11.1]
- EIF4EBP1 (102494657): eukaryotic translation initiation factor 4E binding protein 1 [K07205]
- SLC2A1 (102472725): solute carrier family 2 member 1 [K07299]
- HIF1A (102486959): hypoxia inducible factor 1 alpha subunit [K08268]
- EPAS1 (102500928): endothelial PAS domain protein 1 [K09095]
- ARNT (102503401): aryl hydrocarbon receptor nuclear translocator [K09097]
- EGLN1 (102482051): egl-9 family hypoxia inducible factor 1 [K09592; EC 1.14.11.29]
- EGLN2 (102483132): egl-9 family hypoxia inducible factor 2 [K09592; EC 1.14.11.29]
- EGLN3 (102502105): egl-9 family hypoxia inducible factor 3 [K09592; EC 1.14.11.29]
- TLR4 (102501464): toll like receptor 4 [K10160]
- PDK1 (102499515): pyruvate dehydrogenase kinase 1 [K12077; EC 2.7.11.2]
- NPPA (102476150): natriuretic peptide A [K12334]
- NOS2 (102471872): nitric oxide synthase 2 [K13241; EC 1.14.13.39]
- NOS3 (102495986): nitric oxide synthase 3 [K13242; EC 1.14.13.39]
- TF (102478188): transferrin [K14736]
- EDN1 (102475703): endothelin 1 [K16366]
- TIMP1 (102493940): TIMP metallopeptidase inhibitor 1 [K16451]
- PRKCB (102469271): protein kinase C beta [K19662; EC 2.7.11.13]
- PRKCG (102497204): protein kinase C gamma [K19663; EC 2.7.11.13]
- CYBB (102468293): cytochrome b-245 heavy chain [K21421; EC 1.-.-.-]
